Molybdopterin biosynthesis in Litorivicinus lipolyticus IMCC 1097

Genome GCF_009650135.1 (Gammaproteobacteria); 9 of 12 orthologous groups present.

- MoaA, GTP 3',8-cyclase MoaA (COG2896; EC 4.1.99.22): GH975_RS04385 (WP_153713356.1, 320 aa)
  GTP + AH2 + S-adenosyl-L-methionine = (8S)-3',8-cyclo-7,8-dihydroguanosine 5'-triphosphate + 5'-deoxyadenosine + L-methionine + A + H(+)
- MoaC, Molybdenum cofactor biosynthesis enzyme MoaC (COG0315; EC 4.6.1.17): GH975_RS02575 (WP_153713014.1, 157 aa)
  (8S)-3',8-cyclo-7,8-dihydroguanosine 5'-triphosphate = cyclic pyranopterin phosphate + diphosphate
- MoaE, Molybdopterin synthase catalytic subunit MoaE (COG0314; EC 2.8.1.12): GH975_RS02585 (WP_153713016.1, 137 aa)
  2 [molybdopterin-synthase sulfur-carrier protein]-C-terminal-Gly-aminoethanethioate + cyclic pyranopterin phosphate + H2O = molybdopterin + 2 [molybdopterin-synthase sulfur-carrier protein]-C-terminal Gly-Gly + 2 H(+)
- MoaD, Molybdopterin synthase sulfur carrier subunit MoaD (COG1977; EC 2.8.1.12): GH975_RS02580 (WP_153713015.1, 76 aa)
  2 [molybdopterin-synthase sulfur-carrier protein]-C-terminal-Gly-aminoethanethioate + cyclic pyranopterin phosphate + H2O = molybdopterin + 2 [molybdopterin-synthase sulfur-carrier protein]-C-terminal Gly-Gly + 2 H(+)
- MobA, Molybdopterin-guanine dinucleotide biosynthesis protein A (COG0746; EC 2.7.7.77): GH975_RS01280 (WP_153712770.1, 200 aa)
  Mo-molybdopterin + GTP + H(+) = Mo-molybdopterin guanine dinucleotide + diphosphate
- MobB, Molybdopterin-guanine dinucleotide biosynthesis adapter protein (COG1763): GH975_RS01285 (WP_153712771.1, 163 aa)
- ThiF, Molybdopterin biosynthesis adenylyltransferase (COG0476; EC 2.7.7.80): GH975_RS10640 (WP_153714503.1, 242 aa)
  [molybdopterin-synthase sulfur-carrier protein]-C-terminal Gly-Gly + ATP + H(+) = [molybdopterin-synthase sulfur-carrier protein]-C-terminal Gly-Gly-AMP + diphosphate
- MoeA, Molybdopterin Mo-transferase (COG0303; EC 2.10.1.1): GH975_RS01290 (WP_153712772.1, 417 aa), GH975_RS02595 (WP_153713018.1, 388 aa)
  adenylyl-molybdopterin + molybdate = Mo-molybdopterin + AMP + H(+)
- MoaB, Molybdopterin adenylyltransferase MoaB/MogA (COG0521; EC 2.7.7.75): GH975_RS02590 (WP_211365828.1, 170 aa)
  molybdopterin + ATP + H(+) = adenylyl-molybdopterin + diphosphate
Not found in this genome: ModA (COG0725), ModB (COG4149), ModC (COG4148)
